Coenzyme A biosynthesis in Lactococcus hircilactis

Class: Cofactor biosynthesis. Proteins placed by automatic annotation (unreviewed entries).

Sub-pathway: CoA from (R)-pantothenate
Step 1 of 5: pantothenate kinase (EC 2.7.1.33). Genes: coaA (GHI93_04565, A0A7X1Z9I8)
  (R)-pantothenate + ATP = (R)-4'-phosphopantothenate + ADP + H(+) [RHEA:16373]
Step 4 of 5: pantetheine-phosphate adenylyltransferase (EC 2.7.7.3). Genes: coaD (GHI93_07715, A0A7X1Z8J8)
  (R)-4'-phosphopantetheine + ATP + H(+) = 3'-dephospho-CoA + diphosphate [RHEA:19801]
Step 5 of 5: dephospho-CoA kinase (EC 2.7.1.24). Genes: coaE (GHI93_03360, A0A7X2D050)
  3'-dephospho-CoA + ATP = ADP + CoA + H(+) [RHEA:18245]
